# RNA processing > pre-mRNA splicing > U2-type-intron-specific major spliceosome > U1 small nuclear ribonucleoprotein particle (snRNP) > accessory protein activities > pre-mRNA-processing protein (LUC7)

Organism: Daucus carota
Source: MapMan bin assignment (PLAZA 5.0)

Genes assigned to this bin (3):
- DCAR_014622
- DCAR_030003
- DCAR_018112

Identifier: 16.2.1.1.5.2
Parent bin: RNA processing > pre-mRNA splicing > U2-type-intron-specific major spliceosome > U1 small nuclear ribonucleoprotein particle (snRNP) > accessory protein activities
